Steroid degradation - Glutamicibacter mishrai
KEGG pathway gmi00984
Organism: Glutamicibacter mishrai (Prokaryotes > Bacteria > Actinomycetota > Glutamicibacter)
Genes are placed on KEGG's reference pathway by orthology. The organism may not use every step.
Only part of this genome's gene assignments is listed here.
Class: Metabolism > Xenobiotics biodegradation and metabolism

Reactions:
  3-[(3aS,4S,5R,7aS)-5-Hydroxy-7a-methyl-1-oxooctahydro-1H-inden-4-yl]-3-oxopropanoyl-CoA => Acetyl-CoA + (3aS,4S,5R,7aS)-5-Hydroxy-7a-methyl-1-oxooctahydro-1H-indene-4-carboxyl-CoA. 3-[(3aS,4S,5R,7aS)-5-Hydroxy-7a-methyl-1-oxooctahydro-1H-inden-4-yl]-3-oxopropanoyl-CoA + CoA <=> (3aS,4S,5R,7aS)-5-Hydroxy-7a-methyl-1-oxooctahydro-1H-indene-4-carboxyl-CoA + Acetyl-CoA (R13479, EC 2.3.1.16). Catalysed by acetyl-CoA acyltransferase: NMP99_10240.
  9-Carboxy-6-methyl-3,7-dioxononanoyl-CoA => Acetyl-CoA + 7-Carboxy-4-methyl-5-oxoheptanoyl-CoA. 9-Carboxy-6-methyl-3,7-dioxononanoyl-CoA + CoA <=> 7-Carboxy-4-methyl-5-oxoheptanoyl-CoA + Acetyl-CoA (R13483, EC 2.3.1.16). Catalysed by acetyl-CoA acyltransferase: NMP99_10240.
  3,24-Dioxocholest-4-en-26-oyl-CoA => Propanoyl-CoA + 3-Oxochol-4-en-24-oyl-CoA. 3,24-Dioxocholest-4-en-26-oyl-CoA + CoA <=> 3-Oxochol-4-en-24-oyl-CoA + Propanoyl-CoA (R13467, EC 2.3.1.16). Catalysed by acetyl-CoA acyltransferase: NMP99_10240.
  3,22-Dioxochol-4-en-24-oyl-CoA => Acetyl-CoA + 3-Oxopregnene-20-carboxyl-CoA. 3,22-Dioxochol-4-en-24-oyl-CoA + CoA <=> 3-Oxopregnene-20-carboxyl-CoA + Acetyl-CoA (R13471, EC 2.3.1.16). Catalysed by acetyl-CoA acyltransferase: NMP99_10240.
